Organism: Veillonella montpellierensis DNF00314. Proteins placed by automatic annotation (unreviewed entries).

Sub-pathway: AMP from IMP
Step 1 of 2: adenylosuccinate synthase (EC 6.3.4.4). Genes: purA (HMPREF0872_07270, A0A096AIV6)
  IMP + L-aspartate + GTP = N(6)-(1,2-dicarboxyethyl)-AMP + GDP + phosphate + 2 H(+) [RHEA:15753]
Step 2 of 2: adenylosuccinate lyase (EC 4.3.2.2). Genes: HMPREF0872_04090 (A0A096AKE5)
  N(6)-(1,2-dicarboxyethyl)-AMP = fumarate + AMP [RHEA:16853]
  (2S)-2-[5-amino-1-(5-phospho-beta-D-ribosyl)imidazole-4-carboxamido]succinate = 5-amino-1-(5-phospho-beta-D-ribosyl)imidazole-4-carboxamide + fumarate [RHEA:23920]

Pathway: AMP biosynthesis via de novo pathway (purine metabolism) in Veillonella montpellierensis DNF00314.
